Fatty acid biosynthesis in Sphingomonas gei

Class: Lipid metabolism. Proteins placed by automatic annotation (unreviewed entries).

Member: enoyl-[acyl-carrier-protein] reductase (NADH) (EC 1.3.1.9). Genes: fabI (E5A73_05085, A0A4S1XFR1)
  a 2,3-saturated acyl-[ACP] + NAD(+) = a (2E)-enoyl-[ACP] + NADH + H(+) [RHEA:10240]
Member: beta-ketoacyl-[acyl-carrier-protein] synthase III (EC 2.3.1.180). Genes: fabH (E5A73_10515, A0A4S1XAZ4)
  malonyl-[ACP] + acetyl-CoA + H(+) = 3-oxobutanoyl-[ACP] + CO2 + CoA [RHEA:12080]
Member: 3-oxoacyl-[acyl-carrier-protein] reductase (EC 1.1.1.100). Genes: fabG (E5A73_03710, A0A4S1XHR6)
  a (3R)-hydroxyacyl-[ACP] + NADP(+) = a 3-oxoacyl-[ACP] + NADPH + H(+) [RHEA:17397]
Member: beta-ketoacyl-[acyl-carrier-protein] synthase I (EC 2.3.1.41); beta-ketoacyl-[acyl-carrier-protein] synthase II (EC 2.3.1.179). Genes: fabF (E5A73_03695, A0A4S1XLT7)
  a fatty acyl-[ACP] + malonyl-[ACP] + H(+) = a 3-oxoacyl-[ACP] + holo-[ACP] + CO2 [RHEA:22836]
  (9Z)-hexadecenoyl-[ACP] + malonyl-[ACP] + H(+) = 3-oxo-(11Z)-octadecenoyl-[ACP] + holo-[ACP] + CO2 [RHEA:55040]
Other members. Genes: accB (E5A73_17685, A0A4S1X3E0), acpP (E5A73_03700, A0A4S1XJG8)
